Ubiquinone biosynthesis in Ephemeroptericola cinctiostellae

Class: Cofactor biosynthesis. Proteins placed by automatic annotation (unreviewed entries).

Member: chorismate lyase (EC 4.1.3.40). Genes: ubiC (DTO96_101947, A0A345DCW3)
  chorismate = 4-hydroxybenzoate + pyruvate [RHEA:16505]
Member: 4-hydroxybenzoate polyprenyltransferase (EC 2.5.1.39). Genes: ubiA (DTO96_100048, A0A345D7K8)
  all-trans-octaprenyl diphosphate + 4-hydroxybenzoate = 4-hydroxy-3-(all-trans-octaprenyl)benzoate + diphosphate [RHEA:27782]
Member: 2-methoxy-6-polyprenyl-1,4-benzoquinol methylase (EC 2.1.1.201); demethylmenaquinone methyltransferase (EC 2.1.1.163). Genes: ubiE_1 (DTO96_100099, A0A345D7Q8)
  a 2-methoxy-6-(all-trans-polyprenyl)benzene-1,4-diol + S-adenosyl-L-methionine = a 5-methoxy-2-methyl-3-(all-trans-polyprenyl)benzene-1,4-diol + S-adenosyl-L-homocysteine + H(+) [RHEA:28286]
  a 2-demethylmenaquinol + S-adenosyl-L-methionine = a menaquinol + S-adenosyl-L-homocysteine + H(+) [RHEA:42640]
Member: 4-hydroxy-3-polyprenylbenzoate decarboxylase (EC 4.1.1.98). Genes: ubiD (DTO96_101214, A0A345DAU5)
  a 4-hydroxy-3-(all-trans-polyprenyl)benzoate + H(+) = a 2-(all-trans-polyprenyl)phenol + CO2 [RHEA:41680]
Member: 3-demethylubiquinol 3-O-methyltransferase (EC 2.1.1.64); 2-polyprenyl-6-hydroxyphenol methylase (EC 2.1.1.222). Genes: ubiG_1 (DTO96_100378, A0A345D8I0)
  a 3-demethylubiquinol + S-adenosyl-L-methionine = a ubiquinol + S-adenosyl-L-homocysteine + H(+) [RHEA:44380]
  a 3-(all-trans-polyprenyl)benzene-1,2-diol + S-adenosyl-L-methionine = a 2-methoxy-6-(all-trans-polyprenyl)phenol + S-adenosyl-L-homocysteine + H(+) [RHEA:31411]
Other members. Genes: ubiB (DTO96_100097, A0A345D7Q6), ubiK (DTO96_100384, A0A345D8I6), ubiF (DTO96_100850, A0A345D9U3), ubiI (DTO96_101053, A0A345DAD5)
